# Thiamine metabolism - Campylobacter subantarcticus LMG 24374
KEGG pathway csm00730
Organism: Campylobacter subantarcticus LMG 24374 (Prokaryotes > Bacteria > Campylobacterota > Campylobacter)
Derived from the reference map by orthology, which does not show that the pathway is active here.
Class: Metabolism > Metabolism of cofactors and vitamins

## Thiamine salvage pathway, HMP/HET => TMP (module M00899, complete in this genome)
1. 5-(2-Hydroxyethyl)-4-methylthiazole => 4-Methyl-5-(2-phosphooxyethyl)thiazole. ATP + 5-(2-Hydroxyethyl)-4-methylthiazole <=> ADP + 4-Methyl-5-(2-phosphooxyethyl)thiazole (R04448, EC 2.7.1.50). Catalysed by hydroxyethylthiazole kinase: thiM (CSUB8521_1288).
2. New starting compound: 4-Amino-5-hydroxymethyl-2-methylpyrimidine => 4-Amino-2-methyl-5-(phosphooxymethyl)pyrimidine. ATP + 4-Amino-5-hydroxymethyl-2-methylpyrimidine <=> ADP + 4-Amino-2-methyl-5-(phosphooxymethyl)pyrimidine (R03471, EC 2.7.1.49). Catalysed by hydroxymethylpyrimidine/phosphomethylpyrimidine kinase: thiD (CSUB8521_1289).
3. 4-Amino-2-methyl-5-(phosphooxymethyl)pyrimidine => 4-Amino-5-hydroxymethyl-2-methylpyrimidine diphosphate. ATP + 4-Amino-2-methyl-5-(phosphooxymethyl)pyrimidine <=> ADP + 4-Amino-5-hydroxymethyl-2-methylpyrimidine diphosphate (R04509, EC 2.7.4.7). Catalysed by hydroxymethylpyrimidine/phosphomethylpyrimidine kinase: thiD.
4. 4-Amino-5-hydroxymethyl-2-methylpyrimidine diphosphate + 4-Methyl-5-(2-phosphooxyethyl)thiazole => Thiamin monophosphate. 4-Amino-5-hydroxymethyl-2-methylpyrimidine diphosphate + 4-Methyl-5-(2-phosphooxyethyl)thiazole <=> Diphosphate + Thiamin monophosphate (R03223, EC 2.5.1.3). Catalysed by thiamine-phosphate pyrophosphorylase: thiE (CSUB8521_1287), CSUB8521_1312.

## Thiamine biosynthesis, prokaryotes, AIR (+ DXP/tyrosine) => TMP/TPP (module M00127, partly present)
1. Sulfur-carrier protein => Adenylyl-[sulfur-carrier protein]. Sulfur-carrier protein + ATP <=> Adenylyl-[sulfur-carrier protein] + Diphosphate (R07459, EC 2.7.7.73). Catalysed by sulfur carrier protein ThiS adenylyltransferase: thiF (CSUB8521_1315).
2. Adenylyl-[sulfur-carrier protein] => Thiocarboxy-[sulfur-carrier protein]. Reaction R07461. No gene is listed for this step.
3. New starting compound: L-Tyrosine => Iminoglycine. L-Tyrosine + S-Adenosyl-L-methionine + Reduced acceptor <=> Iminoglycine + 4-Cresol + 5'-Deoxyadenosine + L-Methionine + Acceptor (R10246, EC 4.1.99.19). Catalysed by 2-iminoacetate synthase: thiH (CSUB8521_1313).
4. 1-Deoxy-D-xylulose 5-phosphate + Iminoglycine + Thiocarboxy-[sulfur-carrier protein] => 2-[(2R,5Z)-2-Carboxy-4-methylthiazol-5(2H)-ylidene]ethyl phosphate. 1-Deoxy-D-xylulose 5-phosphate + Iminoglycine + Thiocarboxy-[sulfur-carrier protein] <=> 2-[(2R,5Z)-2-Carboxy-4-methylthiazol-5(2H)-ylidene]ethyl phosphate + Sulfur-carrier protein + 2 H2O (R10247, EC 2.8.1.10). Catalysed by thiazole synthase: thiG (CSUB8521_1314).
5. 2-[(2R,5Z)-2-Carboxy-4-methylthiazol-5(2H)-ylidene]ethyl phosphate => 2-(2-Carboxy-4-methylthiazol-5-yl)ethyl phosphate. Reaction R09977. No gene is listed for this step.
6. New starting compound: Aminoimidazole ribotide => 4-Amino-2-methyl-5-(phosphooxymethyl)pyrimidine. Aminoimidazole ribotide + S-Adenosyl-L-methionine <=> 4-Amino-2-methyl-5-(phosphooxymethyl)pyrimidine + 5'-Deoxyadenosine + L-Methionine + Formate + CO (R03472, EC 4.1.99.17). Catalysed by phosphomethylpyrimidine synthase: thiC (CSUB8521_1190).
7. 4-Amino-2-methyl-5-(phosphooxymethyl)pyrimidine => 4-Amino-5-hydroxymethyl-2-methylpyrimidine diphosphate. Reaction R04509 (thiD), as in step 3 of module M00899.
8. 4-Amino-5-hydroxymethyl-2-methylpyrimidine diphosphate + 2-(2-Carboxy-4-methylthiazol-5-yl)ethyl phosphate => Thiamin monophosphate. 4-Amino-5-hydroxymethyl-2-methylpyrimidine diphosphate + 2-(2-Carboxy-4-methylthiazol-5-yl)ethyl phosphate <=> Thiamin monophosphate + Diphosphate + CO2 (R10712, EC 2.5.1.3). Catalysed by thiamine-phosphate pyrophosphorylase: thiE, CSUB8521_1312.
9. Thiamin monophosphate => Thiamin diphosphate. ATP + Thiamin monophosphate <=> ADP + Thiamin diphosphate (R00617, EC 2.7.4.16). Catalysed by thiamine-monophosphate kinase: thiL (CSUB8521_0438).

## Further reactions
  Thiamin diphosphate => Thiamin triphosphate. Thiamin diphosphate + ADP <=> Thiamin triphosphate + AMP (R11319, EC 2.7.4.3). Catalysed by adenylate kinase: adk (CSUB8521_0688).
  D-Glyceraldehyde 3-phosphate + Pyruvate => 1-Deoxy-D-xylulose 5-phosphate. Pyruvate + D-Glyceraldehyde 3-phosphate <=> 1-Deoxy-D-xylulose 5-phosphate + CO2 (R05636, EC 2.2.1.7). Catalysed by 1-deoxy-D-xylulose-5-phosphate synthase: dxs (CSUB8521_1537).
  [Enzyme]-cysteine + L-Cysteine => [Enzyme]-S-sulfanylcysteine. [Enzyme]-cysteine + L-Cysteine <=> [Enzyme]-S-sulfanylcysteine + L-Alanine (R07460, EC 2.8.1.7). Catalysed by cysteine desulfurase: iscS (CSUB8521_1690).

## Modules complete in this genome
  Thiamine salvage pathway, HMP/HET => TMP (M00899)
